Fumigatus_GEM (panAsp-GEM): Reactions with no subsystem (part 5 of 7)
Organism: Aspergillus fumigatus
1247 reactions and 870 genes.

reaction | equation | compartment | EC | gene rule | PMID
R2068: XXLG xyloglucan oligosaccharide beta-galactosidase | XXLG xyloglucan oligosaccharide + H2O ⇌ XXXG xyloglucan oligosaccharide + beta-D-galactose | extracellular | 3.2.1.23 | AFUA_1G16700 or AFUA_1G14170 or AFUA_6G06660 or AFUA_5G14090 or AFUA_5G14550 or AFUA_3G00380 | -
R825: D-Galactose:oxygen 6-oxidoreductase | beta-D-galactose + oxygen ⇌ H2O2 + D-galacto-hexodialdose | extracellular | 1.1.3.9 | AFUA_7G06820 | -
R2069: XLXG xyloglucan oligosaccharide beta-galactosidase | XLXG xyloglucan oligosaccharide + H2O ⇌ beta-D-galactose + XXXG xyloglucan oligosaccharide | extracellular | 3.2.1.23 | AFUA_1G16700 or AFUA_1G14170 or AFUA_6G06660 or AFUA_5G14090 or AFUA_5G14550 or AFUA_3G00380 | -
R2070: XLLG xyloglucan oligosaccharide beta-galactosidase | XLLG xyloglucan oligosaccharide + 2 H2O ⇌ XXXG xyloglucan oligosaccharide + 2 beta-D-galactose | extracellular | 3.2.1.23 | AFUA_1G16700 or AFUA_1G14170 or AFUA_6G06660 or AFUA_5G14090 or AFUA_5G14550 or AFUA_3G00380 | -
R2607: thiamine phosphate synthase | 2-(2-carboxy-4-methylthiazol-5-yl)ethyl phosphate + 4-amino-2-methyl-5-diphosphomethylpyrimidine ⇌ TMP + CO2 + diphosphate | cytoplasm | 2.5.1.3 | AFUA_2G08970 | -
R2608: thiamine phosphate synthase | 2-[(2R,5Z)-(2-carboxy-4-methylthiazol-5(2H)-ylidene]ethyl phosphate + 4-amino-2-methyl-5-diphosphomethylpyrimidine ⇌ CO2 + diphosphate + TMP | cytoplasm | 2.5.1.3 | AFUA_2G08970 | -
R300: 3,24-dioxocholest-4-en-27-oyl-CoA:coenzyme A propanoyl-transferase | 3,24-dioxocholest-4-en-26-oyl-CoA + coenzyme A ⇌ 3-oxochol-4-en-24-oyl-CoA + propionyl-CoA | cytoplasm | 2.3.1.176 | AFUA_4G06380 | -
R301: 3,24-dioxocholest-4-en-27-oyl-CoA:coenzyme A propanoyl-transferase | 3,24-dioxocholest-4-en-26-oyl-CoA + coenzyme A ⇌ 3-oxochol-4-en-24-oyl-CoA + propionyl-CoA | peroxisome | 2.3.1.176 | AFUA_4G06380 | -
R309: citrate hydroxymutase | citrate ⇌ D-threo-isocitrate | mitochondrion | 4.2.1.3 | AFUA_6G12930 | -
R305: isocitrate:NAD+ oxidoreductase (decarboxylating) | D-threo-isocitrate + NAD(+) → 2-oxoglutarate + NADH + CO2 | mitochondrion | 1.1.1.41, 1.1.1.286 | AFUA_1G12800 and AFUA_6G06370 | -
R981: glycerophosphodiester phosphodiesterase | glycerophosphoglycerol + H2O → sn-glycerol 3-phosphate + glycerol | mitochondrion | 3.1.4.46 | AFUA_5G11590 or AFUA_6G12240 | -
R1006: Glycerol dehydrogenase | glycerol + NAD(+) → glycerone + NADH | mitochondrion | 1.1.1.6 | AFUA_3G03160 or AFUA_4G11730 or AFUA_1G09930 | -
R1016: glycerol dehydrogenase (NADP-dependent) | NADPH + glycerone → glycerol + NADP(+) | mitochondrion | 1.1.1.156 | AFUA_2G10220 | -
R1045: glycerophosphoserine phosphodiesterase | glycerophosphoserine + H2O → L-serine + sn-glycerol 3-phosphate | mitochondrion | 3.1.4.46 | AFUA_5G11590 or AFUA_6G12240 | -
R2414: 2,5-diamino-6-(5-phospho-D-ribitylamino)pyrimidin-4(3H)-one:NADP+ 1'-oxidoreductase | NADPH + 2,5-diamino-6-hydroxy-4-(5'-phosphoribosylamino)-pyrimidine → NADP(+) + 2,5-diamino-6-(5-phospho-D-ribitylamino)pyrimidin-4(3H)-one | nucleus | 1.1.1.302 | AFUA_4G04730 or AFUA_3G00360 | -
R2415: 2,5-diamino-6-(5-phospho-D-ribitylamino)pyrimidin-4(3H)-one:NADP+ 1'-oxidoreductase | NADPH + 2,5-diamino-6-hydroxy-4-(5'-phosphoribosylamino)-pyrimidine → NADP(+) + 2,5-diamino-6-(5-phospho-D-ribitylamino)pyrimidin-4(3H)-one | cytoplasm | 1.1.1.302 | AFUA_4G04730 or AFUA_3G00360 | -
R2314: Phosphoric monoester hydrolases | uridine 2'-phosphate + H2O → phosphate + uridine | cytoplasm | 3.1.3.- | AFUA_2G13470 | -
R2315: Phosphoric monoester hydrolases | cytidine 2'-phosphate + H2O → phosphate + cytidine | cytoplasm | 3.1.3.- | AFUA_2G13470 | -
R2199: Phosphoric monoester hydrolases | guanosine 2'-phosphate + H2O → guanosine + phosphate | cytoplasm | 3.1.3.- | AFUA_2G13470 | -
R2341: nucleoside hydrolase | H2O + guanosine → D-ribose + guanine | cytoplasm | - | AFUA_1G11790 | -
R2290: Purine nucleosidase/purine nucleoside hydrolase | guanosine → D-ribose + guanine | cytoplasm | 3.2.2.1 | AFUA_1G11790 | -
R2200: Phosphoric monoester hydrolases | adenosine 2'-phosphate + H2O → phosphate + adenosine | cytoplasm | 3.1.3.- | AFUA_2G13470 | -
R231: 3-(2'-methylthio)ethylmalate:NAD+ oxidoreductase (decarboxylating) | 3-(2'-methylthio)ethylmalic-acid ⇌ 2-oxo-5-methylthiopentanoate + CO2 | cytoplasm | 1.1.1.- | AFUA_3G00620 or AFUA_5G11240 or AFUA_5G00300 or AFUA_4G03900 or AFUA_3G11930 | -
R1672: arginase | L-canavanine + H2O ⇌ L-canaline + urea | mitochondrion | 3.5.3.1 | AFUA_3G11430 | -
R1171: catalase | ethanol + H2O2 → acetaldehyde + 2 H2O | peroxisome | 1.11.1.6 | AFUA_2G18030 or AFUA_2G00200 | -
R428: 2-oxo-4-methylthiobutanoate carboxy-lyase | 4-methylthio-2-oxobutanoate ⇌ 3-methylthiopropanal + CO2 | cytoplasm | 4.1.1.1 | AFUA_6G00750 or AFUA_5G14810 or AFUA_3G11070 | -
R789: 4a-hydroxytetrahydrobiopterin hydro-lyase | 4a-Hydroxytetrahydrobiopterin ⇌ 7,8-dihydrobiopterin + H2O | mitochondrion | 4.2.1.96 | AFUA_2G12560 | -
R773: butein 4'-glucosyltransferase | butein + UDP-glucose ⇌ butein 4'-beta-D-glucoside + UDP | extracellular | 2.4.1.- | AFUA_2G05340 or AFUA_7G01300 or AFUA_5G06050 or AFUA_5G00250 or AFUA_2G15910 or AFUA_6G04450 or AFUA_5G10760 or AFUA_2G14910 or AFUA_5G12160 or AFUA_4G09130 or AFUA_2G02360 or AFUA_4G11280 or AFUA_1G14140 or AFUA_5G13090 or AFUA_8G02130 or AFUA_4G10750 or AFUA_5G02740 or AFUA_6G11390 or AFUA_2G01170 | -
R774: butein 4'-glucosyltransferase | butein + UDP-glucose ⇌ butein 4'-beta-D-glucoside + UDP | mitochondrion | 2.4.1.- | AFUA_2G05340 or AFUA_7G01300 or AFUA_5G06050 or AFUA_5G00250 or AFUA_2G15910 or AFUA_6G04450 or AFUA_5G10760 or AFUA_2G14910 or AFUA_5G12160 or AFUA_4G09130 or AFUA_2G02360 or AFUA_4G11280 or AFUA_1G14140 or AFUA_5G13090 or AFUA_8G02130 or AFUA_4G10750 or AFUA_5G02740 or AFUA_6G11390 or AFUA_2G01170 | -
R2892: trans-cinnamate carboxy-lyase | trans-cinnamate ⇌ CO2 + Styrene | cytoplasm | 4.1.1.102 | - | -
R1421: D-lysine oxidase | D-lysine + H2O ⇌ 2-keto-6-aminocaproate + NH3 | cytoplasm | 1.4.3.3 | AFUA_5G11290 or AFUA_6G10230 or AFUA_5G13940 | -
R1422: D-lysine oxidase | D-lysine + H2O ⇌ 2-keto-6-aminocaproate + NH3 | peroxisome | 1.4.3.3 | AFUA_5G11290 or AFUA_6G10230 or AFUA_5G13940 | -
R1423: glutarate synthase | 4 H2O + 10 2-Oxoadipate ⇌ 5 CO2 + 11 glutarate | cytoplasm | - | - | -
R2073: stachyose synthase | 2 raffinose [endoplasmic_reticulum] → sucrose [endoplasmic_reticulum] + stachyose [endoplasmic_reticulum] | endoplasmic_reticulum | 2.4.1.- | AFUA_2G05340 or AFUA_7G01300 or AFUA_5G06050 or AFUA_5G00250 or AFUA_2G15910 or AFUA_6G04450 or AFUA_5G10760 or AFUA_2G14910 or AFUA_5G12160 or AFUA_4G09130 or AFUA_2G02360 or AFUA_4G11280 or AFUA_1G14140 or AFUA_5G13090 or AFUA_8G02130 or AFUA_4G10750 or AFUA_5G02740 or AFUA_6G11390 or AFUA_2G01170 | -
R790: cyclic pyranopterin monophosphate synthase | GTP ⇌ cyclic pyranopterin monophosphate + diphosphate | mitochondrion | 4.1.99.22 | AFUA_1G16380 | -
R2202: molybdopterin adenylyltransferase | H2Dtpp-mP + ATP ⇌ adenylyl-molybdopterin + diphosphate | cytoplasm | 2.7.7.75 | AFUA_2G15550 | -
R791: adenylyl-molybdopterin:molybdate molybdate transferase (AMP-forming) | molybdate + adenylyl-molybdopterin ⇌ molybdenum cofactor + H2O + AMP | cytoplasm | 2.10.1.1 | AFUA_3G15170 or AFUA_2G15550 | -
R2977: molybdenum cofactor sulfurtransferase | molybdenum cofactor + L-cysteine ⇌ thio-molybdenum cofactor + L-alanine + H2O | nucleus | 2.8.1.9 | AFUA_4G08990 | -
R1406: ATP + (R)-Lipoate <=> Diphosphate + Lipoyl-AMP | (R)-lipoate + ATP ⇌ Lipoyl-AMP + diphosphate | mitochondrion | 6.3.1.20 | AFUA_1G06950 | -
R2893: alkaline phosphatase | ethylphosphate + H2O ⇌ phosphate + ethanol | cytoplasm | 3.1.3.1 | AFUA_5G03860 or AFUA_2G03110 | -
R1170: catalase | H2O2 + ethanol → 2 H2O + acetaldehyde | cytoplasm | 1.11.1.6 | AFUA_6G03890 | -
R281: acetaldehyde condensation | 2 acetaldehyde → (R)-acetoin | cytoplasm | 4.1.1.-, 4.1.1.1, 4.1.1.43, 4.1.1.74 | AFUA_6G00750 or AFUA_5G14810 or AFUA_3G11070 | -
R2894: alkaline phosphatase | ethylphosphate + H2O ⇌ phosphate + ethanol | extracellular | 3.1.3.1 | AFUA_6G08710 | -
R2895: (3Z)-4-hydroxy-2-oxohexenoate synthase | 2-oxo-4-hexenoate + H2O ⇌ 2-oxo-4-hydroxyhexanoate | peroxisome | 4.2.1.- | AFUA_1G06810 or AFUA_4G03900 | -
R2896: (3Z)-4-hydroxy-2-oxohexenoate synthase | 2-oxo-4-hexenoate + H2O ⇌ 2-oxo-4-hydroxyhexanoate | cytoplasm | 4.2.1.- | AFUA_1G06810 or AFUA_4G03900 | -
R2897: (3Z)-4-hydroxy-2-oxohexenoate synthase | 2-oxo-4-hexenoate + H2O ⇌ 2-oxo-4-hydroxyhexanoate | mitochondrion | 4.2.1.- | AFUA_1G06810 or AFUA_4G03900 | -
R2632: 2-polyprenyl-6-hydroxyphenol methylase | 3-(all-trans-heptaprenyl)benzene-1,2-diol + S-adenosyl-L-methionine ⇌ 2-methoxy-6-(all-trans-heptaprenyl)phenol + S-adenosyl-L-homocysteine | mitochondrion | 2.1.1.222 | AFUA_4G10370 | -
R2633: 2-polyprenyl-6-hydroxyphenol methylase | 3-(all-trans-decaprenyl)benzene-1,2-diol + S-adenosyl-L-methionine ⇌ 2-methoxy-6-(all-trans-decaprenyl)phenol + S-adenosyl-L-homocysteine | mitochondrion | 2.1.1.222 | AFUA_4G10370 | -
R2634: 2-polyprenyl-6-hydroxyphenol methylase | 2-nonaprenyl-6-hydroxyphenol + S-adenosyl-L-methionine ⇌ 2-methoxy-6-(all-trans-nonaprenyl)phenol + S-adenosyl-L-homocysteine | mitochondrion | 2.1.1.222 | AFUA_4G10370 | -
R927: dehydrodolichyl diphosphate synthase | 13 isopentenyl diphosphate + 2-trans,6-trans-farnesyl diphosphate ⇌ di-trans, poly-cis-polyprenyl diphosphate (C80) + 13 diphosphate | cytoplasm | 2.5.1.87 | AFUA_4G11350 | -
R928: dehydrodolichyl diphosphate synthase | 13 isopentenyl diphosphate + 2-trans,6-trans-farnesyl diphosphate ⇌ di-trans, poly-cis-polyprenyl diphosphate (C80) + 13 diphosphate | mitochondrion | 2.5.1.87 | AFUA_4G11350 | -
R2579: thiosulfate:cyanide sulfurtranserase | hydrogen cyanide + thiosulfate ⇌ sulfite + thiocyanate | mitochondrion | 2.8.1.1 | AFUA_7G01370 or AFUA_8G01800 | -
R185: Urea amidohydrolase | urea + H2O ⇌ CO2 + 2 NH3 | nucleus | 3.5.1.5 | AFUA_1G04560 | -
R2978: maltodextrin phosphorylase | Linear maltodextrin + 2 phosphate → 2 alpha-D-glucose 1-phosphate | nucleus | 2.4.1.1 | AFUA_1G12920 | -
R2979: maltodextrin phosphorylase | Linear maltodextrin + 2 phosphate → 2 alpha-D-glucose 1-phosphate | cytoplasm | 2.4.1.1 | AFUA_1G12920 | -
R929: (GlcN)1 (Ino(acyl)-P)1 (Man)3 (EtN)2 (P)2 (protein)1 synthase | Glycophosphatidylinositol (GPI)-anchored protein precursor [endoplasmic_reticulum] + (GlcN)1 (Ino(acyl)-P)1 (Man)3 (EtN)2 (P)2 [endoplasmic_reticulum] → (GlcN)1 (Ino(acyl)-P)1 (Man)3 (EtN)2 (P)2 (protein)1 [endoplasmic_reticulum] + Glycophosphatidylinositol (GPI) signal sequence (C-terminal peptide) [endoplasmic_reticulum] | endoplasmic_reticulum | - | AFUA_6G12760 and AFUA_6G07180 and AFUA_6G09020 and AFUA_4G08200 | -
R930: (GlcN)1 (Man)3 (EtN)2 (P)2 (protein)1 (Ino-P)1 synthase | H2O [endoplasmic_reticulum] + (GlcN)1 (Ino(acyl)-P)1 (Man)3 (EtN)2 (P)2 (protein)1 [endoplasmic_reticulum] → palmitate [endoplasmic_reticulum] + (GlcN)1 (Man)3 (EtN)2 (P)2 (protein)1 (Ino-P)1 [endoplasmic_reticulum] | endoplasmic_reticulum | 3.-.-.- | AFUA_7G05540 | -
R3633: non-growth associated maintenance reaction | H2O + ATP → ADP + phosphate | cytoplasm | - | - | -
R1641: Nitrite reductase | nitrite + 3 NADPH → ammonium hydroxide + H2O + 3 NADP(+) | nucleus | 1.7.1.4 | AFUA_1G12840 | -
R1643: Spontaneous conversion | H2O + NH3 ⇌ ammonium hydroxide | cytoplasm | - | - | -
R1172: pyruvate:[dihydrolipoyllysine-residue acetyltransferase]-lipoyllysine 2-oxidoreductase (decarboxylating, acceptor-acetylating) | [Dihydrolipoyllysine-residue acetyltransferase] S-acetyldihydrolipoyllysine + CO2 → Enzyme N6-(lipoyl)lysine + pyruvate | mitochondrion | 1.2.4.1 | (AFUA_2G04870 or AFUA_1G06960) and AFUA_3G04170 | -
R2691: 4-methyl-2-oxopentanoate:[dihydrolipoyllysine-residue (2-methylpropanoyl)transferase] lipoyllysine 2-oxidoreductase (decarboxylating, acceptor-2-methylpropanoylating) | 4-methyl-2-oxopentanoate + Enzyme N6-(lipoyl)lysine ⇌ [Dihydrolipoyllysine-residue (2-methylpropanoyl)transferase] S-(3-methylbutanoyl)dihydrolipoyllysine + CO2 | mitochondrion | 1.2.4.4 | AFUA_6G08830 and AFUA_3G01450 and AFUA_4G12010 and AFUA_1G00490 | -
R2205: 3',5'-cyclic-nucleotide phosphodiesterase | 3',5'-cyclic IMP + H2O → IMP | cytoplasm | 3.1.4.53 | AFUA_1G05230 | -
R2207: 3',5'-cyclic-nucleotide phosphodiesterase | 3',5'-cyclic CMP + H2O → CMP | cytoplasm | 3.1.4.53 | AFUA_1G05230 or AFUA_1G14890 | -
R310: 2-oxoglutarate:[dihydrolipoyllysine-residue succinyltransferase]-lipoyllysine 2-oxidoreductase (decarboxylating, acceptor-succinylating) | [Dihydrolipoyllysine-residue succinyltransferase] S-succinyldihydrolipoyllysine + CO2 → 2-oxoglutarate + Enzyme N6-(lipoyl)lysine | mitochondrion | 1.2.4.2 | AFUA_4G11650 | -
R2682: acetyl-CoA C-acyltransferase (tetracosanoyl-CoA) | 3-oxohexacosanoyl-CoA + coenzyme A → Tetracosanoyl-CoA + acetyl-CoA | peroxisome | 2.3.1.16 | AFUA_4G10950 or AFUA_7G04080 | -
R519: acyl-CoA:malonyl-CoA C-acyltransferase(decarboxylating, oxoacyl- and enoyl-reducing and thioester-hydrolysing) | 2 B00002 + 2 acetyl-CoA + malonyl-CoA + H2O + 2 NADPH → 2 Higher fatty acid + 2 NADP(+) + 3 coenzyme A + CO2 | peroxisome | 2.3.1.85 | AFUA_3G04210 and AFUA_3G04220 | -
R522: acyl-CoA:malonyl-CoA C-acyltransferase(decarboxylating, oxoacyl- and enoyl-reducing) | NADH + NADPH + 2 acetyl-CoA + malonyl-CoA → 2 long-chain acyl-CoAs + H2O + NAD(+) + NADP(+) + coenzyme A + CO2 | peroxisome | 2.3.1.86 | AFUA_3G04210 and AFUA_3G04220 | -
R1420: 3-hydroxyacyl-CoA dehydrogenase | 3-hydroxybutanoyl-CoA + NAD(+) → NADH + acetoacetyl-CoA | peroxisome | 1.1.1.35 | AFUA_4G03900 | -
R1599: NADH pyrophosphatase | H2O + NAD(+) → nicotinamide mononucleotide + AMP | peroxisome | 3.6.1.22 | AFUA_5G03360 | -
R1222: Glyceraldehyde 3-phosphate dehydrogenase (gpdA) | (3S)-3-Hydroxyacyl-CoA + NAD(+) ⇌ 3-Oxoacyl-CoA + NADH | peroxisome | 1.2.1.12 | AFUA_5G00640 | -
R1230: Glyceraldehyde 3-phosphate dehydrogenase (gpdA) | 2-methyl-2-hydroxybutyryl-CoA + NAD(+) ⇌ 2-methylacetoacetyl-CoA + NADH | peroxisome | 1.14.19.6 | AFUA_4G03900 | -
R667: 3-hydroxyacyl-CoA dehydrogenase | 3-hydroxyoctadecanoyl-CoA + NAD(+) ⇌ 3-oxooctadecanoyl-CoA + NADH | peroxisome | 1.1.1.35 | AFUA_3G00290 or AFUA_3G03860 or AFUA_5G10070 | -
R668: 3-ketoacyl-CoA thiolase | coenzyme A + 3-oxooctadecanoyl-CoA → acetyl-CoA + palmitoyl-CoA | peroxisome | 2.3.1.16 | AFUA_1G12650 or AFUA_2G11350 or AFUA_7G04080 or AFUA_4G10950 | -
R712: 3-hydroxyacyl-CoA dehydrogenase (3-oxodecanoyl-CoA) | 3-hydroxydecanoyl-CoA + NAD(+) → 3-oxodecanoyl-CoA + NADH | peroxisome | 1.1.1.n12, 4.2.1.119 | AFUA_4G03900 | -
R713: 3-hydroxyacyl-CoA dehydrogenase (3-oxododecanoyl-CoA) | NAD(+) + 3-hydroxylauroyl-CoA → 3-oxolauroyl-CoA + NADH | peroxisome | 1.1.1.n12, 4.2.1.119 | AFUA_4G03900 | -
R715: 3-hydroxyacyl-CoA dehydrogenase (3-oxohexadecanoyl-CoA) | (s)-3-hydroxypalmitoyl-coa + NAD(+) → 3-oxopalmitoyl-CoA + NADH | peroxisome | 1.1.1.n12, 4.2.1.119 | AFUA_4G03900 | -
R716: 3-hydroxyacyl-CoA dehydrogenase (3-oxohexanoyl-CoA) | NAD(+) + (r)-3-hydroxyhexanoyl-coa ⇌ NADH + 3-oxohexanoyl-CoA | peroxisome | 1.1.1.n12, 4.2.1.119 | - | -
R718: acetyl-CoA C-acyltransferase (butanoyl-CoA) | coenzyme A + 3-oxohexanoyl-CoA → acetyl-CoA + butyryl-CoA | peroxisome | 2.3.1.16 | AFUA_4G10950 or AFUA_7G04080 | -
R768: acyl-CoA oxidase (butanoyl-CoA) | oxygen + butyryl-CoA → H2O2 + Crotonoyl-CoA | peroxisome | 1.3.3.6 | AFUA_7G06090 or AFUA_7G06100 | -
R294: 2-enoyl-CoA hydratase (3-hydroxybutanoyl-CoA) | H2O + Crotonoyl-CoA ⇌ (3R)-3-Hydroxybutanoyl-CoA | peroxisome | 1.1.1.n12, 4.2.1.119 | AFUA_1G01890 or AFUA_4G03900 | -
R704: acyl-CoA oxidase (tetracosanoyl-CoA) | Tetracosanoyl-CoA + oxygen → trans-tetracos-2-enoyl-coa + H2O2 | peroxisome | 1.3.3.6 | AFUA_7G06090 or AFUA_7G06100 | -
R763: fatty-acid--CoA ligase (lignoceric acid) | lignoceric acid + ATP + coenzyme A ⇌ diphosphate + AMP + Tetracosanoyl-CoA | peroxisome | 6.2.1.3 | AFUA_5G04270 or AFUA_2G09910 | -
R2153: aconitase | 2-Methylcitrate ⇌ (2S,3R)-3-hydroxybutane-1,2,3-tricarboxylate | mitochondrion | 4.2.1.79 | AFUA_2G13610 or AFUA_6G03730 | -
R1716: acyl carrier protein synthase | H2O + coenzyme A → adenosine 3',5'-bisphosphate + pantetheine 4'-phosphate | mitochondrion | 2.7.8.7 | AFUA_4G04040 | -
R2218: adenylate kinase (GTP) | AMP + GTP ⇌ ADP + GDP | mitochondrion | 2.7.4.10 | AFUA_1G03420 | -
R2980: aldehyde dehydrogenase (2-methylbutanol, NAD) | 2-methylbutanal + NADH → 2-methylbutanol + NAD(+) | cytoplasm | 1.1.1.-, 1.1.1.1, 1.1.1.284 | AFUA_3G00620 or AFUA_2G04590 or AFUA_2G01040 or AFUA_5G06240 or AFUA_5G00300 or AFUA_7G01010 or AFUA_7G04380 | -
R937: GDPmannose:glycolipid 1,3-alpha-D-mannosyltransferase | GDP-mannose + beta-D-mannosyldiacetylchitobiosyldiphosphodolichol → GDP + alpha-D-mannosyl-beta-D-mannosyldiacetylchitobiosyldiphosphodolichol | golgi | 2.4.1.132 | AFUA_5G02740 or AFUA_5G12160 or AFUA_5G10760 | -
R938: GDPmannose:chitobiosyldiphosphodolichol beta-D-mannosyltransferase | N,N'-diacetylchitobiosyldiphosphodolichol + GDP-mannose → beta-D-mannosyldiacetylchitobiosyldiphosphodolichol + GDP | nucleus | 2.4.1.142 | AFUA_6G14180 | -
R259: biotin synthase | 3 dethiobiotin + Sulfur ⇌ 3 biotin | mitochondrion | 2.8.1.6 | AFUA_6G03670 | -
R2527: C-4 methyl sterol oxidase | NADPH + oxygen + 4alpha-methylzymosterol → zymosterol intermediate 1a + H2O + NADP(+) | cytoplasm | 1.14.13.72 | - | -
R2528: C-4 methyl sterol oxidase | NADPH + oxygen + zymosterol intermediate 1a → zymosterol intermediate 1b + 2 H2O + NADP(+) | cytoplasm | 1.14.13.72 | - | -
R2529: C-4 methyl sterol oxidase | NADPH + oxygen + zymosterol intermediate 1b → H2O + NADP(+) + zymosterol intermediate 1c | cytoplasm | 1.14.13.72 | - | -
R1049: glycerol-3-phosphate acyltransferase | acyl-[acp] (for phospholipids) [endoplasmic_reticulum] + 2 B00002 [endoplasmic_reticulum] + 2 H2O [endoplasmic_reticulum] + 3 Glycerone phosphate [endoplasmic_reticulum] → Acyl-carrier protein [endoplasmic_reticulum] + 3 Acylglycerone phosphate [endoplasmic_reticulum] | endoplasmic_reticulum | 2.3.1.15 | AFUA_4G11360 | -
R2746: Ethanolamine:oxygen oxidoreductase (deaminating) | ethanolamine + H2O + oxygen → H2O2 + glycolaldehyde + NH3 | cytoplasm | 1.4.3.8 | - | -
R2226: ATP diphosphate-lyase (cyclizing; 3',5'-cyclic-AMP-forming) | dATP → diphosphate + 3',5'-cyclic dAMP | cytoplasm | 4.6.1.1 | AFUA_6G08520 | -
R2204: 3',5'-cyclic-nucleotide phosphodiesterase | 3',5'-cyclic dAMP + H2O → dAMP | cytoplasm | 3.1.4.53 | AFUA_1G05230 or AFUA_1G14890 | -
R3628: DNA pseudoreaction | 0.730272 dTMP + 0.778754 dGMP + 0.778653 dCMP + 0.770179 dAMP → deoxyribonucleic acids | cytoplasm | - | - | -
R563: fatty-acid--CoA ligase (dodecanoate) | laurate + ATP + coenzyme A ⇌ diphosphate + AMP + lauroyl-CoA | peroxisome | 6.2.1.3 | AFUA_5G04270 or AFUA_2G09910 | -
R567: fatty-acid--CoA ligase (tetradecanoate) | myristate + ATP + coenzyme A ⇌ myristoyl-CoA + diphosphate + AMP | peroxisome | 6.2.1.3 | AFUA_5G04270 or AFUA_2G09910 or AFUA_1G05980 | -
R1701: Ferrocytochrome-c:oxygen oxidoreductase | 4 Ferrocytochrome c + oxygen → 2 PO ratio + 4 Ferricytochrome c + 2 H2O | nucleus | 1.7.2.1, 1.9.3.1 | ((AFUA_3G14440 or AFUA_4G09870 or AFUA_3G09780) and AFUA_2G13110 and AFUA_2G03010 and AFUA_3G06190 and AFUA_5G02750 and AFUA_5G10560 and AFUA_2G13010 and AFUA_4G07150) or ((AFUA_3G14440 or AFUA_4G09870 or AFUA_3G09780) and AFUA_3G09570 and AFUA_1G06880 and AFUA_2G12260 and AFUA_1G09757) | -
R2080: glycogen (starch) synthase | H2O + 4 UDP-glucose → glycogen + 4 UDP | cytoplasm | 2.4.1.11, 2.4.1.186 | AFUA_5G02480 and AFUA_1G05580 | -
R2081: glycogen phosphorylase | 4 phosphate + glycogen → H2O + 4 alpha-D-glucose 1-phosphate | cytoplasm | 2.4.1.1 | AFUA_1G12920 | -
R2097: alpha-Amylase | 3 H2O + glycogen → 4 alpha-D-glucose | cytoplasm | 3.2.1.3, 2.4.1.25, 3.2.1.33 | AFUA_1G02140 | -
R2981: heme O monooxygenase | Heme O + NADH + oxygen → all-trans-Polyprenyl diphosphate + H2O + NAD(+) | mitochondrion | - | AFUA_6G07670 or (AFUA_2G12610 and AFUA_5G03900) | -
R2961: D-threo-aldose:NAD+ 1-oxidoreductase | (2S,3R)-Aldose + NAD(+) ⇌ (2S,3R)-Aldono-1,5-lactone + NADH | mitochondrion | 1.1.1.122 | AFUA_7G04140 | -
R1609: protein acetyllysine N-acetyltransferase | Protein N6-acetyl-L-lysine + NAD(+) + H2O → Protein lysine + O-Acetyl-ADP-ribose + nicotinamide | mitochondrion | 2.3.1.286 | AFUA_1G10540 or AFUA_2G05900 or AFUA_3G00520 or AFUA_4G12120 or AFUA_5G04120 or AFUA_6G09210 | -
R2150: aldehyde dehydrogenase | propanal + H2O + NAD(+) → propionate + NADH | mitochondrion | - | AFUA_2G15660 | -
R1212: Glyceraldehyde 3-phosphate dehydrogenase (gpdA) | 2 Ferricytochrome b5 + NADH ⇌ 2 Ferrocytochrome b5 + NAD(+) | mitochondrion | 1.2.1.12 | AFUA_1G04540 | -
R244: Short-chain alcohol dehydrogenases | 5-Hydroxyaverantin + S-adenosyl-L-methionine + NAD(+) → NADH + Averufin | mitochondrion | - | AFUA_2G16570 | -
R1580: Methanol:oxygen oxidereductase | Averufin + oxygen → Versiconal hemiacetal acetate + H2O | mitochondrion | 1.1.3.13 | AFUA_4G14520 | -
R1221: Glyceraldehyde 3-phosphate dehydrogenase (gpdA) | 3beta-Hydroxy-Delta5-steroid + NAD(+) ⇌ 3-Oxo-Delta5-steroid + NADH | mitochondrion | 1.2.1.12 | AFUA_1G06450 or AFUA_2G17850 | -
R2727: 2-oxoisovalerate dehydrogenase complex | NAD(+) + coenzyme A + (2S)-2-isopropyl-3-oxosuccinate → NADH + 2 CO2 + 3-isovaleryl-CoA | mitochondrion | 1.2.4.4, 1.8.1.4, 2.3.1.168 | AFUA_6G08830 and AFUA_3G01450 and AFUA_4G12010 and AFUA_1G00490 | -
R1367: inositol-1,3,4,5-triphosphate 6-kinase, nucleus | 1D-myo-inositol 1,3,4,5-tetrakisphosphate + ATP → D-myo-inositol (1,3,4,5,6)-pentakisphosphate + ADP | nucleus | 2.7.1.151 | AFUA_5G11450 | -
R2477: IPS phospholipase C | mannosylinositol phosphorylceramide B (C26) + H2O → mannose-1D-myo-inositol 1-phosphate + ceramide-2 (C26) | nucleus | 3.1.4.- | AFUA_2G00990 or AFUA_2G11070 or AFUA_2G13650 or AFUA_8G05110 | -
R2478: IPS phospholipase C | mannosylinositol phosphorylceramide B (C26) + H2O → mannose-1D-myo-inositol 1-phosphate + ceramide-2 (C26) | mitochondrion | 3.1.4.- | AFUA_2G00990 or AFUA_2G11070 or AFUA_2G13650 or AFUA_8G05110 | -
R2479: IPS phospholipase C | inositol-P-ceramide C (C24) [endoplasmic_reticulum] + H2O [endoplasmic_reticulum] → ceramide-3 [endoplasmic_reticulum] + 1D-myo-inositol 1-phosphate [endoplasmic_reticulum] | endoplasmic_reticulum | - | AFUA_6G08370 | -
R2692: ketol-acid reductoisomerase (2-aceto-2-hydroxybutanoate) | acetohydroxybutyrate + NADPH → (2R,3R)-2,3-dihydroxy-3-methylpentanoate + NADP(+) | mitochondrion | 1.1.1.86 | AFUA_3G14490 | -
R2697: 3-Hydroxy-2-methylpropanoyl-CoA hydrolase | (S)-3-Hydroxyisobutyryl-CoA + H2O → 3-hydroxy-2-methylpropanoate + coenzyme A | mitochondrion | 3.1.2.4 | AFUA_5G12790 | -
R1552: mevalonate kinase (ctp) | UTP + (R)-mevalonate → UDP + (R)-5-Phosphomevalonate | cytoplasm | 2.7.1.36 | AFUA_4G07780 | -
R1553: mevalonate kinase (gtp) | GTP + (R)-mevalonate → GDP + (R)-5-Phosphomevalonate | cytoplasm | 2.7.1.36 | AFUA_4G07780 | -
R1973: tyrosinase | oxygen + L-tyrosine → H2O + L-dopaquinone | cytoplasm | 1.14.18.1 | AFUA_1G17430 or AFUA_4G13780 | -
R1974: tyrosinase | oxygen + L-tyrosine → H2O + L-dopaquinone | extracellular | 1.14.18.1 | AFUA_3G01070 | -
R1372: myo-inositol-1-phosphate synthase | D-glucose 6-phosphate → 1D-myo-inositol 1-phosphate | cytoplasm | 5.5.1.4 | AFUA_2G01010 | -
R1706: NADH:ubiquinone oxidoreductase | Ubiquinone + NADH → ubiquinol + NAD(+) | mitochondrion | 1.6.5.9 | AFUA_1G11960 | -
R2480: Phytosphingosine phosphate lyase | phytosphingosine 1-phosphate [endoplasmic_reticulum] → 2-hydroxyhexadecanal [endoplasmic_reticulum] + Ethanolamine phosphate [endoplasmic_reticulum] | endoplasmic_reticulum | 4.1.2.27 | AFUA_4G10470 | -
R887: Glutathione S-transferase | 2 glutathione + RX → glutathione disulfide + 2 HX | mitochondrion | 2.5.1.18 | AFUA_6G03390 or AFUA_1G01370 or AFUA_2G08370 or AFUA_2G00590 or AFUA_2G17300 | -
R569: long-chain-fatty-acid-CoA ligase | heptanoate + ATP + coenzyme A → heptanoyl-CoA + diphosphate + AMP | cytoplasm | 6.2.1.3 | AFUA_5G04270 or AFUA_2G09910 | -
R570: long-chain-fatty-acid-CoA ligase | heptanoate + ATP + coenzyme A → heptanoyl-CoA + diphosphate + AMP | peroxisome | 6.2.1.3 | AFUA_5G04270 or AFUA_2G09910 | -
R2264: Amidophosphoribosyltransferase | 5-phospho-alpha-D-ribose 1-diphosphate + H2O + L-glutamine → 5-phospho-D-ribosylamine + diphosphate + L-glutamate | nucleus | 2.4.2.14 | AFUA_6G03750 | -
R2265: Amidophosphoribosyltransferase | H2O + L-glutamine + 5-phospho-alpha-D-ribose 1-diphosphate → diphosphate + L-glutamate + 5-phospho-D-ribosylamine | cytoplasm | 2.4.2.14 | AFUA_6G03750 | -
R44: Demethylsterigmatocystin 6-O-methyltransferase | Dihydrosterigmatocystin + S-adenosyl-L-methionine → Dihydro-O-methylsterigmatocystin + S-adenosyl-L-homocysteine | nucleus | 2.1.1.110 | AFUA_5G02640 | -
R45: Demethylsterigmatocystin 6-O-methyltransferase | Dihydrosterigmatocystin + S-adenosyl-L-methionine → Dihydro-O-methylsterigmatocystin + S-adenosyl-L-homocysteine | cytoplasm | 2.1.1.110 | AFUA_5G02640 | -
R2898: hydroxyquinol 1,2-dioxygenase | Benzene-1,2,4-triol + oxygen ⇌ 2-maleylacetate | nucleus | 1.13.11.37 | AFUA_1G14270 | -
R2899: hydroxyquinol 1,2-dioxygenase | Benzene-1,2,4-triol + oxygen ⇌ 2-maleylacetate | cytoplasm | 1.13.11.37 | AFUA_1G14270 | -
R371: Non enzymatic reaction | protein (generic compound) + Dolichyl phosphate D-mannose ⇌ Dolichyl phosphate + O-D-Mannosylprotein | mitochondrion | - | AFUA_3G06450 | -
R1647: Urea carboxylase | urea + ATP + H2O + CO2 → urea-1-carboxylate + ADP + phosphate | nucleus | 6.3.4.6 | AFUA_1G15520 | -
R1667: Urea carboxylase | urea-1-carboxylate → 2 NH3 + 2 CO2 | nucleus | 6.3.4.6 | AFUA_1G15520 | -
R455: Methionine synthase | L-homocysteine + 5-Methyltetrahydrofolate → tetrahydrofolate + L-methionine | cytoplasm | 2.1.1.13 | AFUA_3G12060 | -
R2423: 6,7-dimethyl-8-(1-D-ribityl)lumazine:6,7-dimethyl-8-(1-D-ribityl)lumazine 2,3-butanediyltransferase | 6,7-dimethyl-8-(1-D-ribityl)lumazine → 5-amino-6-(D-ribitylamino)uracil + riboflavin | nucleus | 2.5.1.9 | AFUA_1G06240 | -
R2424: 6,7-dimethyl-8-(1-D-ribityl)lumazine:6,7-dimethyl-8-(1-D-ribityl)lumazine 2,3-butanediyltransferase | 6,7-dimethyl-8-(1-D-ribityl)lumazine → 5-amino-6-(D-ribitylamino)uracil + riboflavin | cytoplasm | 2.5.1.9 | AFUA_1G06240 | -
R1189: Fructose-2,6-bisphosphatase | Hept-2-enoyl-CoA + H2O ⇌ 3-hydroxyheptanoyl-CoA | cytoplasm | 3.1.3.11 | AFUA_2G10650 | -
R1190: Fructose-2,6-bisphosphatase | Hept-2-enoyl-CoA + H2O ⇌ 3-hydroxyheptanoyl-CoA | peroxisome | 3.1.3.11 | AFUA_2G10650 | -
R576: Fatty-acid synthase | Acetyl-[acyl-carrier protein] + Malonyl-[acyl-carrier protein] + 2 NADPH → Butyryl-[acp] + H2O + 2 NADP(+) + CO2 + Acyl-carrier protein | peroxisome | 2.3.1.85 | AFUA_3G04210 and AFUA_3G04220 | -
R579: Fatty-acid synthase | 2 NADPH + Malonyl-[acyl-carrier protein] + Butyryl-[acp] → Hexanoyl-[acp] + H2O + 2 NADP(+) + CO2 + Acyl-carrier protein | peroxisome | 2.3.1.85 | AFUA_3G04210 and AFUA_3G04220 | -
R603: Fatty-acid synthase | 2 NADPH + Malonyl-[acyl-carrier protein] + Hexadecanoyl-[acp] → H2O + 2 NADP(+) + CO2 + Acyl-carrier protein + Octadecanoyl-[acyl-carrier protein] | cytoplasm | 2.3.1.85 | AFUA_3G04210 and AFUA_3G04220 | -
R604: Fatty-acid synthase | Malonyl-[acyl-carrier protein] + 2 NADPH + Hexadecanoyl-[acp] → Acyl-carrier protein + H2O + 2 NADP(+) + CO2 + Octadecanoyl-[acyl-carrier protein] | peroxisome | 2.3.1.85 | AFUA_3G04210 and AFUA_3G04220 | -
R2635: 2-octaprenyl-3-methyl-6-methoxy-1,4-benzoquinol hydroxylase | 8-O-methylsterigmatocystin [endoplasmic_reticulum] + oxygen [endoplasmic_reticulum] + NADPH [endoplasmic_reticulum] → aflatoxin B1 [endoplasmic_reticulum] + NADP(+) [endoplasmic_reticulum] + H2O [endoplasmic_reticulum] | endoplasmic_reticulum | 1.14.13.- | AFUA_4G02730 | -
R372: Non enzymatic reaction | (Alginate)n ⇌ Oligouronide with 4-deoxy-alpha-L-erythro-hex-4-enopyranuronosyl group | extracellular | - | AFUA_3G00820 or AFUA_1G01220 or AFUA_1G01300 or AFUA_3G13570 | -
R2754: 5'-phosphate synthase pdxT subunit | D-ribulose 5-phosphate + D-glyceraldehyde 3-phosphate → pyridoxal 5'-phosphate + phosphate | mitochondrion | 4.3.3.6 | AFUA_5G08090 | -
R324: Citrate synthase (citA) | 3-oxononanoyl-CoA + coenzyme A → heptanoyl-CoA + acetyl-CoA | mitochondrion | 2.3.3.1 | AFUA_1G12650 or AFUA_2G11350 | -
R28: Aspartate alpha-decarboxylase | N-carbamoyl-beta-alanine → beta-alanine + NH3 + CO2 | mitochondrion | 4.1.1.15 | AFUA_6G12670 | -
R326: Citrate synthase (citA) | 3-oxoundecanoyl-CoA + coenzyme A → Nonanoyl-CoA + acetyl-CoA | mitochondrion | 2.3.3.1 | AFUA_1G12650 or AFUA_2G11350 | -
R2488: Sphingosine-1-phosphate lyase | phytosphingosine 1-phosphate [endoplasmic_reticulum] → Ethanolamine phosphate [endoplasmic_reticulum] + hexadecanal [endoplasmic_reticulum] + H2O [endoplasmic_reticulum] | endoplasmic_reticulum | 4.1.2.27 | AFUA_4G10470 | -
R1577: Methanol:oxygen oxidereductase | (S)-reticuline + oxygen ⇌ (S)-scoulerine + H2O2 | nucleus | 1.1.3.13 | AFUA_6G14340 | -
R1578: Methanol:oxygen oxidereductase | (S)-reticuline + oxygen ⇌ (S)-scoulerine + H2O2 | cytoplasm | 1.1.3.13 | AFUA_6G14340 | -
R2617: 4-amino-5-hydroxymethyl-2-methylpyrimidine synthetase | 5-amino-1-(5-phospho-D-ribosyl)imidazole → phosphate + glycolaldehyde + 4-amino-5-hydroxymethyl-2-methylpyrimidine | cytoplasm | - | - | -
R2620: Thiamin hydrolase | 4-Amino-5-aminomethyl-2-methylpyrimidine + H2O ⇌ 4-amino-5-hydroxymethyl-2-methylpyrimidine + NH3 | cytoplasm | 3.5.99.2 | AFUA_2G10740 | -
R994: Phospholipase C | phosphatidylcholine + H2O → Diacylglycerol + choline phosphate | extracellular | 3.1.4.3 | AFUA_1G17590 or AFUA_7G04910 or AFUA_3G01530 | -
R995: Phospholipase C | H2O + Phosphatidylethanolamine → Diacylglycerol + Ethanolamine phosphate | extracellular | 3.1.4.3 | AFUA_1G17590 or AFUA_7G04910 or AFUA_3G01530 | -
R804: 5-formyltetrahydrofolate cyclo-ligase | 10-Formyltetrahydrofolate + ATP → 5-Methyltetrahydrofolate + ADP + phosphate | nucleus | 6.3.3.2 | AFUA_7G05990 | -
R805: 5-formyltetrahydrofolate cyclo-ligase | 10-Formyltetrahydrofolate + ATP → ADP + phosphate + 5-Methyltetrahydrofolate | mitochondrion | 6.3.3.2 | AFUA_7G05990 | -
R2984: bicarbonate formation | CO2 + H2O ⇌ bicarbonate | cytoplasm | - | AFUA_4G09420 or AFUA_4G11250 or AFUA_8G06550 | -
R1723: Pantothenate kinase | (R)-pantothenate + ATP → (R)-4'-phosphopantothenate + ADP | nucleus | 2.7.1.33 | AFUA_3G07180 | -
R1724: Pantothenate kinase | (R)-pantothenate + ATP → (R)-4'-phosphopantothenate + ADP | cytoplasm | 2.7.1.33 | AFUA_3G07180 | -
R2985: dephospho-CoA kinase | ATP + dephospho-CoA → ADP + coenzyme A | cytoplasm | - | - | -
R1747: Beta-glucuronidase | beta-D-glucosiduronic acids → D-glucuronate + B00002 | extracellular | 3.2.1.31 | AFUA_5G14380 | -
R2353: Carbamoyl-phosphate synthetase, aspartate transcarbamylase, and glutamine amidotransferase | L-glutamine + 2 ATP + CO2 → L-glutamate + carbamoyl phosphate + 2 ADP + phosphate | cytoplasm | 2.1.3.2, 6.3.5.5 | AFUA_5G06780 and AFUA_2G10070 and AFUA_6G11310 | -
R2354: Carbamoyl-phosphate synthetase, aspartate transcarbamylase, and glutamine amidotransferase | L-glutamine + 2 ATP + CO2 → L-glutamate + carbamoyl phosphate + 2 ADP + phosphate | mitochondrion | 2.1.3.2, 6.3.5.5 | AFUA_5G06780 and AFUA_2G10070 and AFUA_6G11310 | -
R2636: 2-octaprenyl-3-methyl-6-methoxy-1,4-benzoquinol hydroxylase | 8-O-methylsterigmatocystin [endoplasmic_reticulum] + NADPH [endoplasmic_reticulum] + oxygen [endoplasmic_reticulum] → Aflatoxin G1 [endoplasmic_reticulum] + NADP(+) [endoplasmic_reticulum] + H2O [endoplasmic_reticulum] | endoplasmic_reticulum | 1.14.13.- | AFUA_8G00510 | -
R1579: Methanol:oxygen oxidereductase | Averufin + oxygen → Versiconal hemiacetal acetate + H2O | extracellular | 1.1.3.13 | AFUA_4G14520 | -
R1985: 2-Phenylacetate 5-hydroxylase | 2 2-Nitropropane + oxygen → 2 acetone + 2 nitrite | peroxisome | - | AFUA_4G07940 or AFUA_5G09600 or AFUA_2G09850 or AFUA_2G17430 | -
R1986: 2-Phenylacetate 5-hydroxylase | 2 2-Nitropropane + oxygen → 2 acetone + 2 nitrite | cytoplasm | - | AFUA_4G07940 or AFUA_5G09600 or AFUA_2G09850 or AFUA_2G17430 | -
R1642: Nitrite reductase | 3 NADPH + nitrite → ammonium hydroxide + H2O + 3 NADP(+) | cytoplasm | 1.7.1.4 | AFUA_1G12840 | -
R1655: Nitrite reductase | nitrite + 3 NADPH → Ammonium hydroxide + 3 NADP(+) + H2O | cytoplasm | 1.7.1.4 | AFUA_1G12840 | -
R1987: 2-Phenylacetate 5-hydroxylase | 2 2-Nitropropane + oxygen → 2 acetone + 2 nitrite | mitochondrion | - | AFUA_4G07940 or AFUA_5G09600 or AFUA_2G09850 or AFUA_2G17430 | -
R1666: nitric-oxide:ferricytochrome-c oxidoreductase | nitric oxide + H2O + Ferricytochrome c ⇌ nitrite + Ferrocytochrome c | mitochondrion | 1.7.2.1 | AFUA_3G14950 | -
R1702: Ferrocytochrome-c:oxygen oxidoreductase | oxygen + 4 Ferrocytochrome c → 2 PO ratio + 2 H2O + 4 Ferricytochrome c | mitochondrion | 1.7.2.1, 1.9.3.1 | ((AFUA_3G14440 or AFUA_4G09870 or AFUA_3G09780) and AFUA_2G13110 and AFUA_2G03010 and AFUA_3G06190 and AFUA_5G02750 and AFUA_5G10560 and AFUA_2G13010 and AFUA_4G07150) or ((AFUA_3G14440 or AFUA_4G09870 or AFUA_3G09780) and AFUA_3G09570 and AFUA_1G06880 and AFUA_2G12260 and AFUA_1G09757) | -
R1696: NADPH-ferrihemoprotein reductase (cprA) | 2 Ferricytochrome c + NADPH → 2 Ferrocytochrome c + NADP(+) | mitochondrion | 1.6.2.4 | AFUA_4G10100 | -
R1703: ubiquinol:ferricytochrome c reductase | 2 Ferricytochrome c + ubiquinol → 2 Ferrocytochrome c + Ubiquinone | mitochondrion | - | AFUA_5G10610 and AFUA_1G02070 and AFUA_5G04210 and AFUA_4G11390 and AFUA_4G06790 and AFUA_1G13480 | -
R262: Biotin synthase | Sulfur + 3 dethiobiotin + 3 S-adenosyl-L-methionine → 3 biotin + 3 L-methionine + 3 2'-deoxyadenosine | mitochondrion | 2.8.1.6 | AFUA_6G03670 | -
R473: Methionyl-tRNA synthetase | 7 ATP + 4 transfer RNA + 6 L-methionine → 6 L-methionyl-tRNA(Met) + 2 H2O + 8 diphosphate + AMP | mitochondrion | 6.1.1.10 | AFUA_1G09010 or AFUA_4G07820 | -
R2158: 1-aminocyclopropane-1-carboxylate deaminase | 1-aminocyclopropanecarboxylate + H2O → 2-oxobutanoate + NH3 | cytoplasm | 3.5.99.7 | AFUA_2G01030 or AFUA_5G03420 | -
R2159: 1-aminocyclopropane-1-carboxylate deaminase | 1-aminocyclopropanecarboxylate + H2O → 2-oxobutanoate + NH3 | mitochondrion | 3.5.99.7 | AFUA_2G01030 or AFUA_5G03420 | -
R775: 4-coumarate-CoA ligase | trans-4-coumarate + ATP + coenzyme A → diphosphate + AMP + 4-coumaroyl-CoA | cytoplasm | 6.2.1.12 | AFUA_1G13110 | -
R2630: enoyl-CoA hydratase | 4-coumaroyl-CoA + H2O ⇌ 3-(4-hydroxyphenyl)-3-hydroxy-propionyl-CoA | cytoplasm | 4.2.1.17 | AFUA_2G10920 or AFUA_8G01210 | -
R776: 4-coumarate-CoA ligase | trans-4-coumarate + ATP + coenzyme A → diphosphate + AMP + 4-coumaroyl-CoA | peroxisome | 6.2.1.12 | AFUA_1G13110 | -
R2986: 1-Phosphatidyl-D-myo-inositol inositolphosphohydrolase (cyclic-phosphate-forming) | 1-phosphatidyl-1D-myo-inositol ⇌ 1D-myo-inositol 1,2-cyclic phosphate + Diacylglycerol | nucleus | 4.6.1.13 | AFUA_4G12000 | -
R992: Triacylglycerol lipase | 3 Diacylglycerol + Acyl-carrier protein → 3 1-monoglycerides + 2 B00002 + 2 H2O + Acyl-[acp] | nucleus | 3.1.1.3 | AFUA_1G09110 or AFUA_7G02040 or AFUA_2G10900 or AFUA_4G08440 | -
R517: acyl-CoA:malonyl-CoA C-acyltransferase(decarboxylating, oxoacyl- and enoyl-reducing and thioester-hydrolysing) | 2 B00002 + 2 acetyl-CoA + malonyl-CoA + H2O + 2 NADPH → 2 Higher fatty acid + 2 NADP(+) + 3 coenzyme A + CO2 | nucleus | 2.3.1.85 | AFUA_3G04210 and AFUA_3G04220 | -
R607: Fatty-acid synthase | Acyl-[acp] + 9 Malonyl-[acyl-carrier protein] + 18 NADPH → Eicosanoic acid-[acp] + 18 NADP(+) + 9 CO2 + 9 Acyl-carrier protein | nucleus | 2.3.1.85 | AFUA_4G14560 | -